Pathway: Basal transcription factors - Magnolia sinica
KEGG pathway msin03022
Organism: Magnolia sinica (Eukaryotes > Plants > other Core angiosperms > Magnolia family)
Derived from the reference map by orthology, which does not show that the pathway is active here.
Class: Genetic Information Processing > Transcription

[Genes]
* 131252816: uncharacterized protein LOC131252816 isoform X1 [K03122]
* 131226246: transcription initiation factor IIA large subunit-like isoform X1 [K03122]
* 131231856: transcription initiation factor IIA subunit 2 isoform X1 [K03123]
* 131238986: transcription initiation factor IIB-like [K03124]
* 131253565: transcription initiation factor IIB [K03124]
* 131240335: transcription initiation factor IIB-like [K03124]
* 131218508: plant-specific TFIIB-related protein 1 [K03124]
* 131249255: TATA-box-binding protein [K03120]
* 131233479: transcription initiation factor TFIID subunit 1 isoform X1 [K03125; EC 2.3.1.48, 2.7.11.1]
* 131226660: transcription initiation factor TFIID subunit 2 isoform X1 [K03128]
* 131242251: transcription initiation factor TFIID subunit 7 [K03132]
* 131229199: transcription initiation factor TFIID subunit 8-like [K14649]
* 131242076: transcription initiation factor TFIID subunit 8 [K14649]
* 131257968: transcription initiation factor TFIID subunit 10 isoform X1 [K03134]
* 131216981: transcription initiation factor TFIID subunit 5 isoform X1 [K03130]
* 131256041: transcription initiation factor TFIID subunit 4b-like isoform X1 [K03129]
* 131257804: transcription initiation factor TFIID subunit 4b-like isoform X1 [K03129]
* 131252797: transcription initiation factor TFIID subunit 12b isoform X1 [K03126]
* 131219569: transcription initiation factor TFIID subunit 6 [K03131]
* 131232713: transcription initiation factor TFIID subunit 9 [K03133]
* 131245539: transcription initiation factor TFIID subunit 11 [K03135]
* 131224836: transcription initiation factor TFIID subunit 13 isoform X1 [K03127]
* 131216960: transcription factor efuD [K03136]
* 131251020: uncharacterized protein LOC131251020 [K03137]
* 131219579: transcription initiation factor IIF subunit alpha [K03138]
* 131252701: transcription initiation factor IIF subunit beta-like [K03139; EC 5.6.2.-]
* 131257866: general transcription and DNA repair factor IIH subunit TFB1-1 isoform X1 [K03141]
* 131230307: general transcription factor IIH subunit 2 [K03142]
* 131236449: general transcription and DNA repair factor IIH subunit TFB4 isoform X1 [K03143]
* 131231571: general transcription and DNA repair factor IIH subunit TFB2 isoform X1 [K03144]
* 131232495: general transcription and DNA repair factor IIH helicase subunit XPB1-like [K10843; EC 5.6.2.4]
* 131221353: general transcription and DNA repair factor IIH helicase subunit XPD isoform X1 [K10844; EC 5.6.2.3]
* 131248406: general transcription and DNA repair factor IIH subunit TFB5 [K10845]
* 131226066: cyclin-dependent kinase D-1-like [K02202; EC 2.7.11.22, 2.7.11.23]
* 131241149: uncharacterized protein LOC131241149 [K10842]
* 131244311: uncharacterized protein LOC131244311 [K10842]
* 131235600: cyclin-H1-1 isoform X1 [K06634]
